# Protein homeostasis > proteolysis > metallopeptidase activities

Organism: Citrus clementina
Source: MapMan bin assignment (PLAZA 5.0)

Protein homeostasis > proteolysis > metallopeptidase activities > M3-class metalloprotease (3):
- LOC18036864 (probable cytosolic oligopeptidase A)
- LOC18033193 (mitochondrial intermediate peptidase, mitochondrial)
- LOC18043764 (probable thimet oligopeptidase)

Protein homeostasis > proteolysis > metallopeptidase activities > M8-class metalloprotease (Leishmanolysin) (1):
- LOC18041730 (uncharacterized LOC18041730)

Protein homeostasis > proteolysis > metallopeptidase activities > M10-class metalloprotease (Matrixin) (9):
- Ciclev10013597m.g
- LOC112095425 (uncharacterized LOC112095425)
- Ciclev10013342m.g
- LOC18043426 (metalloendoproteinase 3-MMP)
- LOC18038093 (metalloendoproteinase 3-MMP)
- Ciclev10017926m.g
- LOC18050195 (metalloendoproteinase 1-MMP)
- LOC18046572 (metalloendoproteinase 4-MMP)
- Ciclev10017519m.g

Protein homeostasis > proteolysis > metallopeptidase activities > M16 families (4):
LOC18040219, Ciclev10004240m.g, LOC18055670, LOC18031898

Protein homeostasis > proteolysis > metallopeptidase activities > M48 families (3):
LOC18033069, LOC18052604, LOC18046629

Protein homeostasis > proteolysis > metallopeptidase activities > aminopeptidase activities (18):
LOC18040276, LOC18038867, LOC18044019, Ciclev10024930m.g, LOC18036606, LOC18048199, LOC18053830, LOC18056160, LOC18044749, LOC18049074, LOC18045013, LOC18044917, LOC18048560, LOC18038988, LOC18037378, LOC18055754, LOC18049667, LOC18048041

Protein homeostasis > proteolysis > metallopeptidase activities > carboxypeptidase activities (8):
LOC18041725, Ciclev10030885m.g, Ciclev10003529m.g, LOC18056161, LOC18044095, LOC18045432, LOC18037990, LOC18041625

Protein homeostasis > proteolysis > metallopeptidase activities > FtsH endopeptidase activities (9):
LOC18051570, LOC18034814, LOC18033774, LOC18038137, LOC18054859, Ciclev10006435m.g, LOC18053582, LOC18038748, LOC18042407

Identifier: 19.4.5
Parent bin: Protein homeostasis > proteolysis
Child terms with annotated genes: Protein homeostasis > proteolysis > metallopeptidase activities > M3-class metalloprotease (3); Protein homeostasis > proteolysis > metallopeptidase activities > M8-class metalloprotease (Leishmanolysin) (1); Protein homeostasis > proteolysis > metallopeptidase activities > M10-class metalloprotease (Matrixin) (9); Protein homeostasis > proteolysis > metallopeptidase activities > M16 families (4); Protein homeostasis > proteolysis > metallopeptidase activities > M48 families (3); Protein homeostasis > proteolysis > metallopeptidase activities > aminopeptidase activities (18); Protein homeostasis > proteolysis > metallopeptidase activities > carboxypeptidase activities (8); Protein homeostasis > proteolysis > metallopeptidase activities > FtsH endopeptidase activities (9)
